Riboflavin metabolism - Defluviitoga tunisiensis
KEGG pathway dtn00740
Organism: Defluviitoga tunisiensis (Prokaryotes > Bacteria > Thermotogota > Defluviitoga)
Projected from a reference pathway through KEGG orthologs, so not all of it need apply to this organism.
Class: Metabolism > Metabolism of cofactors and vitamins

Riboflavin biosynthesis, plants and bacteria, GTP => riboflavin/FMN/FAD (module M00125, partly present)
1) GTP => 2,5-Diamino-6-(5-phospho-D-ribosylamino)pyrimidin-4(3H)-one. GTP + 4 H2O <=> Formate + 2,5-Diamino-6-(5-phospho-D-ribosylamino)pyrimidin-4(3H)-one + 2 Orthophosphate (R00425, EC 3.5.4.25). Catalysed by 3,4-dihydroxy 2-butanone 4-phosphate synthase / GTP cyclohydrolase II: ribBA (DTL3_0493).
2) 2,5-Diamino-6-(5-phospho-D-ribosylamino)pyrimidin-4(3H)-one => 5-Amino-6-(5'-phosphoribosylamino)uracil. 2,5-Diamino-6-(5-phospho-D-ribosylamino)pyrimidin-4(3H)-one + H2O <=> 5-Amino-6-(5'-phosphoribosylamino)uracil + Ammonia (R03459, EC 3.5.4.26). Catalysed by diaminohydroxyphosphoribosylaminopyrimidine deaminase / 5-amino-6-(5-phosphoribosylamino)uracil reductase: ribD (DTL3_0491).
3) 5-Amino-6-(5'-phosphoribosylamino)uracil => 5-Amino-6-(5'-phospho-D-ribitylamino)uracil. 5-Amino-6-(5'-phospho-D-ribitylamino)uracil + NADP+ <=> 5-Amino-6-(5'-phosphoribosylamino)uracil + NADPH + H+ (R03458, EC 1.1.1.193). Catalysed by diaminohydroxyphosphoribosylaminopyrimidine deaminase / 5-amino-6-(5-phosphoribosylamino)uracil reductase: ribD.
4) 5-Amino-6-(5'-phospho-D-ribitylamino)uracil => 5-Amino-6-(1-D-ribitylamino)uracil. Reaction R07280. No gene is listed for this step.
5) New starting compound: D-Ribulose 5-phosphate => L-3,4-Dihydroxybutan-2-one 4-phosphate. D-Ribulose 5-phosphate <=> L-3,4-Dihydroxybutan-2-one 4-phosphate + Formate (R07281, EC 4.1.99.12). Catalysed by 3,4-dihydroxy 2-butanone 4-phosphate synthase / GTP cyclohydrolase II: ribBA.
6) 5-Amino-6-(1-D-ribitylamino)uracil + L-3,4-Dihydroxybutan-2-one 4-phosphate => 6,7-Dimethyl-8-(D-ribityl)lumazine. 5-Amino-6-(1-D-ribitylamino)uracil + L-3,4-Dihydroxybutan-2-one 4-phosphate <=> 6,7-Dimethyl-8-(D-ribityl)lumazine + 2 H2O + Orthophosphate (R04457, EC 2.5.1.78). Catalysed by 6,7-dimethyl-8-ribityllumazine synthase: ribH (DTL3_0494).
7) 6,7-Dimethyl-8-(D-ribityl)lumazine => Riboflavin. 2 6,7-Dimethyl-8-(D-ribityl)lumazine <=> Riboflavin + 5-Amino-6-(1-D-ribitylamino)uracil (R00066, EC 2.5.1.9). Catalysed by riboflavin synthase: DTL3_0492.
8) Riboflavin => FMN. ATP + Riboflavin <=> ADP + FMN (R00549, EC 2.7.1.26). Catalysed by riboflavin kinase / FMN adenylyltransferase: DTL3_1266.
9) FMN => FAD. ATP + FMN <=> Diphosphate + FAD (R00161, EC 2.7.7.2). Catalysed by riboflavin kinase / FMN adenylyltransferase: DTL3_1266.

Further reactions
Dimethylallyl diphosphate => Dimethylallyl phosphate. Dimethylallyl diphosphate + H2O <=> Dimethylallyl phosphate + Orthophosphate (R12896, EC 3.6.1.-). Catalysed by ADP-ribose diphosphatase: DTL3_0007.

Compounds on the reference map, across all species
FAD; GTP; FMN; D-Ribulose 5-phosphate; Dimethylallyl diphosphate; Riboflavin; Ribitol; Reduced riboflavin; 5-Amino-6-(5'-phosphoribosylamino)uracil; 2,5-Diamino-6-(5-phospho-D-ribosylamino)pyrimidin-4(3H)-one; FADH2; Prenol; Lumichrome; Reduced FMN; Dimethylbenzimidazole; 6,7-Dimethyl-8-(D-ribityl)lumazine; 5-Amino-6-(5'-phospho-D-ribitylamino)uracil; 5-Amino-6-(1-D-ribitylamino)uracil; 7-Hydroxy-6-methyl-8-ribityllumazine; L-3,4-Dihydroxybutan-2-one 4-phosphate; 2-Amino-5-formylamino-6-(5-phospho-D-ribosylamino)pyrimidin-4(3H)-one; 2,5-Diamino-6-(5-phospho-D-ribitylamino)pyrimidin-4(3H)-one; Dimethylallyl phosphate; Prenylated FMNH2

Related pathways
Pentose phosphate pathway; Pentose and glucuronate interconversions; Purine metabolism; Porphyrin metabolism; Terpenoid backbone biosynthesis
